UDP-alpha-D-glucuronate biosynthesis in Paraburkholderia xenovorans LB400

Class: Nucleotide-sugar biosynthesis. Proteins placed by automatic annotation (unreviewed entries).

Sub-pathway: UDP-alpha-D-glucuronate from UDP-alpha-D-glucose
Step 1 of 1: UDP-glucose 6-dehydrogenase (EC 1.1.1.22). Genes: Bxe_C1072 (Q13G50), Bxe_A0986 (Q13VC8), Bxe_A2245 (Q13YW5)
  UDP-alpha-D-glucose + 2 NAD(+) + H2O = UDP-alpha-D-glucuronate + 2 NADH + 3 H(+) [RHEA:23596]
